Coenzyme A biosynthesis in Neptunomonas qingdaonensis

Class: Cofactor biosynthesis. Proteins placed by automatic annotation (unreviewed entries).

Sub-pathway: CoA from (R)-pantothenate
Step 1 of 5: pantothenate kinase (EC 2.7.1.33). Genes: coaX (SAMN05216175_11859, A0A1I2VQ49)
  (R)-pantothenate + ATP = (R)-4'-phosphopantothenate + ADP + H(+) [RHEA:16373]
Step 3 of 5: phosphopantothenoylcysteine decarboxylase (EC 4.1.1.36); phosphopantothenate--cysteine ligase (CTP) (EC 6.3.2.5). Genes: coaBC (SAMN05216175_12428, A0A1I2WDE5)
  N-[(R)-4-phosphopantothenoyl]-L-cysteine + H(+) = (R)-4'-phosphopantetheine + CO2 [RHEA:16793]
  (R)-4'-phosphopantothenate + L-cysteine + CTP = N-[(R)-4-phosphopantothenoyl]-L-cysteine + CMP + diphosphate + H(+) [RHEA:19397]
Step 4 of 5: pantetheine-phosphate adenylyltransferase (EC 2.7.7.3). Genes: coaD (SAMN05216175_101249, A0A1I2LW31)
  (R)-4'-phosphopantetheine + ATP + H(+) = 3'-dephospho-CoA + diphosphate [RHEA:19801]
Step 5 of 5: dephospho-CoA kinase (EC 2.7.1.24). Genes: coaE (SAMN05216175_11041, A0A1I2TGL9)
  3'-dephospho-CoA + ATP = ADP + CoA + H(+) [RHEA:18245]
